A KEGG organism pathway
Organism: Rhodococcus antarcticus (Prokaryotes > Bacteria > Actinomycetota > Rhodococcus)
Projected from a reference pathway through KEGG orthologs, so not all of it need apply to this organism.

Reaction sequence 1 (genes listed for only part of it):
1) Acetyl-CoA <=> Acetoacetyl-CoA. 2 Acetyl-CoA <=> CoA + Acetoacetyl-CoA (R00238, EC 2.3.1.9). Catalysed by acetyl-CoA C-acetyltransferase: RHODO2019_03970, RHODO2019_05765, RHODO2019_11600, RHODO2019_12890, RHODO2019_17765.
2) Acetoacetyl-CoA + Acetyl-CoA => (S)-3-Hydroxy-3-methylglutaryl-CoA. Reaction R01978. No gene is listed for this step.
3) (S)-3-Hydroxy-3-methylglutaryl-CoA => Acetoacetate + Acetyl-CoA. (S)-3-Hydroxy-3-methylglutaryl-CoA <=> Acetyl-CoA + Acetoacetate (R01360, EC 4.1.3.4). Catalysed by hydroxymethylglutaryl-CoA lyase: RHODO2019_14460.
4) Acetoacetate <=> (R)-3-Hydroxybutanoate. (R)-3-Hydroxybutanoate + NAD+ <=> Acetoacetate + NADH + H+ (R01361, EC 1.1.1.30). Catalysed by 3-hydroxybutyrate dehydrogenase: RHODO2019_07480.
5) From the product of step 3: Acetoacetate => Acetone. Acetoacetate <=> Acetone + CO2 (R01366, EC 4.1.1.4). Catalysed by acetoacetate decarboxylase: RHODO2019_06270.

Reaction sequence 2 (genes listed for only part of it):
1) L-Glutamate => 4-Aminobutanoate. L-Glutamate <=> 4-Aminobutanoate + CO2 (R00261, EC 4.1.1.15). Catalysed by glutamate decarboxylase: RHODO2019_16565.
2) 4-Aminobutanoate <=> Succinate semialdehyde. Reaction R01648 or R10178. No gene is listed for this step.
3) Succinate semialdehyde => Succinate. Succinate semialdehyde + NAD+ + H2O <=> Succinate + NADH + H+ (R00713, EC 1.2.1.16). Catalysed by succinate-semialdehyde dehydrogenase / glutarate-semialdehyde dehydrogenase: RHODO2019_12515, RHODO2019_13205. Alternatively: Succinate semialdehyde + NADP+ + H2O <=> Succinate + NADPH + H+ (R00714, EC 1.2.1.16, 1.2.1.79). Catalysed by succinate-semialdehyde dehydrogenase / glutarate-semialdehyde dehydrogenase: RHODO2019_12515, RHODO2019_13205.

Further reactions:
  Acetoacetate <=> Acetoacetyl-CoA. Succinyl-CoA + Acetoacetate <=> Succinate + Acetoacetyl-CoA (R00410, EC 2.8.3.5). Catalysed by 3-oxoacid CoA-transferase subunit A: RHODO2019_00275; 3-oxoacid CoA-transferase subunit B: RHODO2019_00280.
  Acetoacetate => Acetoacetyl-CoA. ATP + Acetoacetate + CoA <=> AMP + Diphosphate + Acetoacetyl-CoA (R01357, EC 6.2.1.16). Catalysed by acetoacetyl-CoA synthetase: RHODO2019_05390.
  Methyl acetate => Methanol. Methyl acetate + H2O <=> Acetate + Methanol (R10705, EC 3.1.1.114). Catalysed by methyl acetate hydrolase: RHODO2019_12575.
  Succinate <=> Fumarate. Quinone + Succinate <=> Hydroquinone + Fumarate (R02164, EC 1.3.5.1). Catalysed by succinate dehydrogenase flavoprotein subunit: sdhA (RHODO2019_02785), RHODO2019_05905; succinate dehydrogenase iron-sulfur subunit: RHODO2019_02780, RHODO2019_05910; succinate dehydrogenase cytochrome b subunit: sdhC (RHODO2019_02795), RHODO2019_05900; succinate dehydrogenase membrane anchor subunit: RHODO2019_02790.
  Pyruvate => (S)-2-Acetolactate. (S)-2-Acetolactate + CO2 <=> 2 Pyruvate (R00226, EC 2.2.1.6). Catalysed by acetolactate synthase I/II/III large subunit: RHODO2019_04190; acetolactate synthase I/III small subunit: ilvN (RHODO2019_04195).
  (R)-Acetoin <=> (R,R)-Butane-2,3-diol. (R,R)-Butane-2,3-diol + NAD+ <=> (R)-Acetoin + NADH + H+ (R02946, EC 1.1.1.4). Catalysed by (R,R)-butanediol dehydrogenase / meso-butanediol dehydrogenase / diacetyl reductase: RHODO2019_06320.
  Diacetyl => (R)-Acetoin. (R)-Acetoin + NAD+ <=> Diacetyl + NADH + H+ (R02855, EC 1.1.1.303). Catalysed by (R,R)-butanediol dehydrogenase / meso-butanediol dehydrogenase / diacetyl reductase: RHODO2019_06320.
  Pyruvate => Acetyl-CoA. 2 Reduced ferredoxin + Acetyl-CoA + CO2 + 2 H+ <=> 2 Oxidized ferredoxin + Pyruvate + CoA (R01196, EC 1.2.7.11). Catalysed by 2-oxoglutarate/2-oxoacid ferredoxin oxidoreductase subunit alpha: RHODO2019_02040; 2-oxoglutarate/2-oxoacid ferredoxin oxidoreductase subunit beta: RHODO2019_02035.
  Crotonoyl-CoA <=> (S)-3-Hydroxybutanoyl-CoA. (S)-3-Hydroxybutanoyl-CoA <=> Crotonoyl-CoA + H2O (R03026, EC 4.2.1.17). Catalysed by enoyl-CoA hydratase: RHODO2019_02045; 3-hydroxyacyl-CoA dehydrogenase / enoyl-CoA hydratase / 3-hydroxybutyryl-CoA epimerase: RHODO2019_05760.
  (S)-3-Hydroxybutanoyl-CoA <=> Acetoacetyl-CoA. (S)-3-Hydroxybutanoyl-CoA + NAD+ <=> Acetoacetyl-CoA + NADH + H+ (R01975, EC 1.1.1.35). Catalysed by 3-hydroxyacyl-CoA dehydrogenase / enoyl-CoA hydratase / 3-hydroxybutyryl-CoA epimerase: RHODO2019_05760.
  (S)-3-Hydroxybutanoyl-CoA <=> Acetoacetyl-CoA. (S)-3-Hydroxybutanoyl-CoA + NADP+ <=> Acetoacetyl-CoA + NADPH + H+ (R01976, EC 1.1.1.157). Catalysed by 3-hydroxybutyryl-CoA dehydrogenase: RHODO2019_03940, RHODO2019_17315.
  (S)-3-Hydroxybutanoyl-CoA <=> (R)-3-Hydroxybutanoyl-CoA (R03276, EC 5.1.2.3). Catalysed by 3-hydroxyacyl-CoA dehydrogenase / enoyl-CoA hydratase / 3-hydroxybutyryl-CoA epimerase: RHODO2019_05760.
  Crotonoyl-CoA => Butanoyl-CoA. Butanoyl-CoA + NADP+ <=> Crotonoyl-CoA + NADPH + H+ (R09738, EC 1.3.1.86). Catalysed by crotonyl-CoA reductase: ccrA (RHODO2019_03955).
  (R)-3-Hydroxybutanoyl-CoA <=> Poly-beta-hydroxybutyrate. n (R)-3-Hydroxybutanoyl-CoA <=> Poly-beta-hydroxybutyrate + n CoA (R04254, EC 2.3.1.304). Catalysed by poly[(R)-3-hydroxyalkanoate] polymerase subunit PhaC: RHODO2019_06240, RHODO2019_14560.
  meso-2,3-Butanediol <=> (S)-Acetoin. meso-2,3-Butanediol + NAD+ <=> (S)-Acetoin + NADH + H+ (R10504, EC 1.1.1.-). Catalysed by (R,R)-butanediol dehydrogenase / meso-butanediol dehydrogenase / diacetyl reductase: RHODO2019_06320.

This pathway is Butanoate metabolism - Rhodococcus antarcticus.
KEGG pathway rant00650
Class: Metabolism > Carbohydrate metabolism
